Organism: Lupinus albus
Source: MapMan bin assignment (PLAZA 5.0)

Genes assigned to this bin (3):
- Lalb_Chr12g0210131
- Lalb_Chr14g0361761
- Lalb_Chr13g0290401

MapMan bin: Amino acid metabolism > degradation > branched-chain amino acid > 3-hydroxyisobutyryl-CoA hydrolase (CHY)
Identifier: 4.2.7.4
Parent bin: Amino acid metabolism > degradation > branched-chain amino acid
